# Phytohormone action > strigolactone

Organism: Calamus simplicifolius
Source: MapMan bin assignment (PLAZA 5.0)

Phytohormone action > strigolactone > biosynthesis (5):
CALSI_Maker00002846, CALSI_Maker00008201, CALSI_Maker00034159, CALSI_Maker00016890, CALSI_Maker00034146

Phytohormone action > strigolactone > perception and signal transduction (15):
CALSI_Maker00000526, CALSI_Maker00001364, CALSI_Maker00001972, CALSI_Maker00003999, CALSI_Maker00011296, CALSI_Maker00012293, CALSI_Maker00021019, CALSI_Maker00023184, CALSI_Maker00026887, CALSI_Maker00026957, CALSI_Maker00027078, CALSI_Maker00031500, CALSI_Maker00039614, CALSI_Maker00041990, CALSI_Maker00045507

Identifier: 11.9
Parent bin: Phytohormone action
Child terms with annotated genes: Phytohormone action > strigolactone > biosynthesis (5); Phytohormone action > strigolactone > perception and signal transduction (15)
